MapMan bin: Cell cycle organisation > mitosis and meiosis > meiotic recombination > meiotic double strand break initiation > meiotic topoisomerase-VI complex > accessory component RHL1
Species: Spirodela polyrhiza
Database: MapMan bin assignment (PLAZA 5.0)
Identifier: 13.3.5.2.1.4
Parent bin: Cell cycle organisation > mitosis and meiosis > meiotic recombination > meiotic double strand break initiation > meiotic topoisomerase-VI complex

Genes assigned to this bin (1):
- Spipo16G0031800
